Organism: Lacticaseibacillus thailandensis DSM 22698 = JCM 13996. Proteins placed by automatic annotation (unreviewed entries).

Sub-pathway: D-glyceraldehyde 3-phosphate and acetaldehyde from 2-deoxy-alpha-D-ribose 1-phosphate
Step 2 of 2: deoxyribose-phosphate aldolase (EC 4.1.2.4). Genes: deoC (FD19_GL001697, A0A0R2C5N6)
  2-deoxy-D-ribose 5-phosphate = D-glyceraldehyde 3-phosphate + acetaldehyde [RHEA:12821]

Pathway: 2-deoxy-D-ribose 1-phosphate degradation (carbohydrate degradation) in Lacticaseibacillus thailandensis DSM 22698 = JCM 13996.
